Organism: Streptomyces arboris. Proteins placed by automatic annotation (unreviewed entries).

Sub-pathway: 2-oxobutanoate from pyruvate
Step 1 of 3: (R)-citramalate synthase (EC 2.3.3.21). Genes: F5983_13055 (A0A5N5EMC3)
  pyruvate + acetyl-CoA + H2O = (3R)-citramalate + CoA + H(+) [RHEA:19045]

Sub-pathway: L-isoleucine from 2-oxobutanoate
Step 1 of 4: acetolactate synthase (EC 2.2.1.6). Genes: ilvN (F5983_13150, A0A5N5EMM3), F5983_13155 (A0A5N5EMX8)
  2 pyruvate + H(+) = (2S)-2-acetolactate + CO2 [RHEA:25249]
Step 2 of 4: ketol-acid reductoisomerase (NADP(+)) (EC 1.1.1.86); ketol-acid reductoisomerase [NAD(P)(+)] (EC 1.1.1.383). Genes: ilvC (F5983_13145, A0A5N5EMR2)
  (2R)-2,3-dihydroxy-3-methylbutanoate + NADP(+) = (2S)-2-acetolactate + NADPH + H(+) [RHEA:22068]
  (2R,3R)-2,3-dihydroxy-3-methylpentanoate + NADP(+) = (S)-2-ethyl-2-hydroxy-3-oxobutanoate + NADPH + H(+) [RHEA:13493]
Step 3 of 4: dihydroxy-acid dehydratase (EC 4.2.1.9). Genes: ilvD (F5983_29675, A0A5N5EGW0)
  (2R)-2,3-dihydroxy-3-methylbutanoate = 3-methyl-2-oxobutanoate + H2O [RHEA:24809]
  (2R,3R)-2,3-dihydroxy-3-methylpentanoate = (S)-3-methyl-2-oxopentanoate + H2O [RHEA:27694]
Step 4 of 4: branched-chain-amino-acid transaminase (EC 2.6.1.42). Genes: F5983_13070 (A0A5N5ETR7)
  L-leucine + 2-oxoglutarate = 4-methyl-2-oxopentanoate + L-glutamate [RHEA:18321]
  L-valine + 2-oxoglutarate = 3-methyl-2-oxobutanoate + L-glutamate [RHEA:24813]
  L-isoleucine + 2-oxoglutarate = (S)-3-methyl-2-oxopentanoate + L-glutamate [RHEA:24801]

Pathway: L-isoleucine biosynthesis (amino-acid biosynthesis) in Streptomyces arboris.
